# Bacterial chemotaxis - Periweissella cryptocerci
KEGG pathway wei02030
Organism: Periweissella cryptocerci (Prokaryotes > Bacteria > Bacilli > Periweissella)
The steps and any description are KEGG's general ones. This genome's genes are matched to them by orthology.
Only part of this genome's gene assignments is listed here.
Class: Cellular Processes > Cell motility

[Interactions and regulation (reference wiring, genes placed by orthology)]
D-Ribose activates EQG49_11570 [rbsB].

[Genes]
EQG49_11570: D-ribose ABC transporter substrate-binding protein [K10439]
